Organism: Agelaius phoeniceus. Proteins placed by automatic annotation (unreviewed entries).

Member: galactosylceramidase (EC 3.2.1.46); glucosylceramidase (EC 3.2.1.45). Genes: Gba_0 (AGEPHO_R04736, A0A7K7K9V3)
  a beta-D-galactosyl-(1<->1')-N-acylsphing-4-enine + H2O = D-galactose + an N-acylsphing-4-enine [RHEA:14297]
  cholesteryl 3-beta-D-glucoside + H2O = cholesterol + D-glucose [RHEA:11956]
  a beta-D-glucosyl-(1<->1')-N-acylsphing-4-enine + cholesterol = cholesteryl 3-beta-D-glucoside + an N-acylsphing-4-enine [RHEA:58264]
  a beta-D-glucosyl-(1<->1')-N-acylsphing-4-enine + H2O = an N-acylsphing-4-enine + D-glucose [RHEA:13269]
  beta-D-glucosyl-N-(9Z-octadecenoyl)-sphing-4E-enine + cholesterol = N-(9Z-octadecenoyl)-sphing-4-enine + cholesteryl 3-beta-D-glucoside [RHEA:58324]
  a beta-D-galactosyl-(1<->1')-N-acylsphing-4-enine + cholesterol = cholesteryl 3-beta-D-galactoside + an N-acylsphing-4-enine [RHEA:70235]
  1-(beta-D-galactosyl)-N-dodecanoylsphing-4-enine + cholesterol = cholesteryl 3-beta-D-galactoside + N-dodecanoylsphing-4-enine [RHEA:70255]
  a beta-D-xylosyl-(1<->1')-N-acylsphing-4-enine + cholesterol = cholesteryl 3-beta-D-xyloside + an N-acylsphing-4-enine [RHEA:70239]
  beta-D-glucosyl-N-dodecanoylsphing-4-enine + cholesterol = N-dodecanoylsphing-4-enine + cholesteryl 3-beta-D-glucoside [RHEA:70307]
  beta-D-xylosyl-(1<->1')-N-(9Z-octadecenoyl)-sphing-4-enine + cholesterol = cholesteryl 3-beta-D-xyloside + N-(9Z-octadecenoyl)-sphing-4-enine [RHEA:70251]
  beta-D-glucosyl-(1<->1)-N-octadecanoylsphing-4-enine + cholesterol = cholesteryl 3-beta-D-glucoside + N-octadecanoylsphing-4-enine [RHEA:70311]
  beta-D-glucosyl-N-octanoylsphing-4E-enine + cholesterol = N-octanoylsphing-4-enine + cholesteryl 3-beta-D-glucoside [RHEA:70303]
  beta-D-glucosyl-(1<->1')-N-(15Z-tetracosenoyl)-sphing-4-enine + cholesterol = N-(15Z-tetracosenoyl)-sphing-4-enine + cholesteryl 3-beta-D-glucoside [RHEA:70315]
Member: adrenodoxin-NADP(+) reductase (EC 1.18.1.6). Genes: Fdxr (AGEPHO_R07823, A0A7K7JMZ7)
  2 reduced [adrenodoxin] + NADP(+) + H(+) = 2 oxidized [adrenodoxin] + NADPH [RHEA:42312]
Member: glucosylceramidase (EC 3.2.1.45); galactosylceramidase (EC 3.2.1.46). Genes: Gba_2 (AGEPHO_R04741, A0A7K7K8Q4)
  beta-D-glucosyl-N-(9Z-octadecenoyl)-sphing-4E-enine + cholesterol = N-(9Z-octadecenoyl)-sphing-4-enine + cholesteryl 3-beta-D-glucoside [RHEA:58324]
  a beta-D-glucosyl-(1<->1')-N-acylsphing-4-enine + cholesterol = cholesteryl 3-beta-D-glucoside + an N-acylsphing-4-enine [RHEA:58264]
  cholesteryl 3-beta-D-glucoside + H2O = cholesterol + D-glucose [RHEA:11956]
  a beta-D-glucosyl-(1<->1')-N-acylsphing-4-enine + H2O = an N-acylsphing-4-enine + D-glucose [RHEA:13269]
  a beta-D-galactosyl-(1<->1')-N-acylsphing-4-enine + cholesterol = cholesteryl 3-beta-D-galactoside + an N-acylsphing-4-enine [RHEA:70235]
  1-(beta-D-galactosyl)-N-dodecanoylsphing-4-enine + cholesterol = cholesteryl 3-beta-D-galactoside + N-dodecanoylsphing-4-enine [RHEA:70255]
  a beta-D-galactosyl-(1<->1')-N-acylsphing-4-enine + H2O = D-galactose + an N-acylsphing-4-enine [RHEA:14297]
  beta-D-glucosyl-N-octanoylsphing-4E-enine + cholesterol = N-octanoylsphing-4-enine + cholesteryl 3-beta-D-glucoside [RHEA:70303]
  beta-D-glucosyl-(1<->1')-N-(15Z-tetracosenoyl)-sphing-4-enine + cholesterol = N-(15Z-tetracosenoyl)-sphing-4-enine + cholesteryl 3-beta-D-glucoside [RHEA:70315]
  a beta-D-xylosyl-(1<->1')-N-acylsphing-4-enine + cholesterol = cholesteryl 3-beta-D-xyloside + an N-acylsphing-4-enine [RHEA:70239]
  beta-D-glucosyl-N-dodecanoylsphing-4-enine + cholesterol = N-dodecanoylsphing-4-enine + cholesteryl 3-beta-D-glucoside [RHEA:70307]
  beta-D-glucosyl-(1<->1)-N-octadecanoylsphing-4-enine + cholesterol = cholesteryl 3-beta-D-glucoside + N-octadecanoylsphing-4-enine [RHEA:70311]
  beta-D-xylosyl-(1<->1')-N-(9Z-octadecenoyl)-sphing-4-enine + cholesterol = cholesteryl 3-beta-D-xyloside + N-(9Z-octadecenoyl)-sphing-4-enine [RHEA:70251]
Member: galactosylceramidase (EC 3.2.1.46); glucosylceramidase (EC 3.2.1.45). Genes: Gba_3 (AGEPHO_R04742, A0A7K7KAM6), Gba_4 (AGEPHO_R14618, A0A7K7KES2)
  beta-D-glucosyl-N-(9Z-octadecenoyl)-sphing-4E-enine + cholesterol = N-(9Z-octadecenoyl)-sphing-4-enine + cholesteryl 3-beta-D-glucoside [RHEA:58324]
  a beta-D-galactosyl-(1<->1')-N-acylsphing-4-enine + cholesterol = cholesteryl 3-beta-D-galactoside + an N-acylsphing-4-enine [RHEA:70235]
  1-(beta-D-galactosyl)-N-dodecanoylsphing-4-enine + cholesterol = cholesteryl 3-beta-D-galactoside + N-dodecanoylsphing-4-enine [RHEA:70255]
  a beta-D-galactosyl-(1<->1')-N-acylsphing-4-enine + H2O = D-galactose + an N-acylsphing-4-enine [RHEA:14297]
  a beta-D-glucosyl-(1<->1')-N-acylsphing-4-enine + cholesterol = cholesteryl 3-beta-D-glucoside + an N-acylsphing-4-enine [RHEA:58264]
  a beta-D-glucosyl-(1<->1')-N-acylsphing-4-enine + H2O = an N-acylsphing-4-enine + D-glucose [RHEA:13269]
  cholesteryl 3-beta-D-glucoside + H2O = cholesterol + D-glucose [RHEA:11956]
  beta-D-xylosyl-(1<->1')-N-(9Z-octadecenoyl)-sphing-4-enine + cholesterol = cholesteryl 3-beta-D-xyloside + N-(9Z-octadecenoyl)-sphing-4-enine [RHEA:70251]
  a beta-D-xylosyl-(1<->1')-N-acylsphing-4-enine + cholesterol = cholesteryl 3-beta-D-xyloside + an N-acylsphing-4-enine [RHEA:70239]
  beta-D-glucosyl-N-octanoylsphing-4E-enine + cholesterol = N-octanoylsphing-4-enine + cholesteryl 3-beta-D-glucoside [RHEA:70303]
  beta-D-glucosyl-(1<->1')-N-(15Z-tetracosenoyl)-sphing-4-enine + cholesterol = N-(15Z-tetracosenoyl)-sphing-4-enine + cholesteryl 3-beta-D-glucoside [RHEA:70315]
  beta-D-glucosyl-(1<->1)-N-octadecanoylsphing-4-enine + cholesterol = cholesteryl 3-beta-D-glucoside + N-octadecanoylsphing-4-enine [RHEA:70311]
  beta-D-glucosyl-N-dodecanoylsphing-4-enine + cholesterol = N-dodecanoylsphing-4-enine + cholesteryl 3-beta-D-glucoside [RHEA:70307]
Member: galactosylceramidase (EC 3.2.1.46); glucosylceramidase (EC 3.2.1.45). Genes: Gba_1 (AGEPHO_R04740, A0A7K7K8J0)
  a beta-D-galactosyl-(1<->1')-N-acylsphing-4-enine + cholesterol = cholesteryl 3-beta-D-galactoside + an N-acylsphing-4-enine [RHEA:70235]
  beta-D-glucosyl-N-(9Z-octadecenoyl)-sphing-4E-enine + cholesterol = N-(9Z-octadecenoyl)-sphing-4-enine + cholesteryl 3-beta-D-glucoside [RHEA:58324]
  1-(beta-D-galactosyl)-N-dodecanoylsphing-4-enine + cholesterol = cholesteryl 3-beta-D-galactoside + N-dodecanoylsphing-4-enine [RHEA:70255]
  cholesteryl 3-beta-D-glucoside + H2O = cholesterol + D-glucose [RHEA:11956]
  a beta-D-glucosyl-(1<->1')-N-acylsphing-4-enine + cholesterol = cholesteryl 3-beta-D-glucoside + an N-acylsphing-4-enine [RHEA:58264]
  a beta-D-galactosyl-(1<->1')-N-acylsphing-4-enine + H2O = D-galactose + an N-acylsphing-4-enine [RHEA:14297]
  a beta-D-glucosyl-(1<->1')-N-acylsphing-4-enine + H2O = an N-acylsphing-4-enine + D-glucose [RHEA:13269]
  a beta-D-xylosyl-(1<->1')-N-acylsphing-4-enine + cholesterol = cholesteryl 3-beta-D-xyloside + an N-acylsphing-4-enine [RHEA:70239]
  beta-D-glucosyl-(1<->1)-N-octadecanoylsphing-4-enine + cholesterol = cholesteryl 3-beta-D-glucoside + N-octadecanoylsphing-4-enine [RHEA:70311]
  beta-D-glucosyl-N-octanoylsphing-4E-enine + cholesterol = N-octanoylsphing-4-enine + cholesteryl 3-beta-D-glucoside [RHEA:70303]
  beta-D-glucosyl-(1<->1')-N-(15Z-tetracosenoyl)-sphing-4-enine + cholesterol = N-(15Z-tetracosenoyl)-sphing-4-enine + cholesteryl 3-beta-D-glucoside [RHEA:70315]
  beta-D-glucosyl-N-dodecanoylsphing-4-enine + cholesterol = N-dodecanoylsphing-4-enine + cholesteryl 3-beta-D-glucoside [RHEA:70307]
  beta-D-xylosyl-(1<->1')-N-(9Z-octadecenoyl)-sphing-4-enine + cholesterol = cholesteryl 3-beta-D-xyloside + N-(9Z-octadecenoyl)-sphing-4-enine [RHEA:70251]
Other members. Genes: Star (AGEPHO_R01285, A0A7K7JRJ1)

Pathway: cholesterol metabolism (steroid metabolism) in Agelaius phoeniceus.
